Lipid metabolism > glycerolipid biosynthesis > phosphatidylserine
Brachypodium distachyon, MapMan bin assignment (PLAZA 5.0)

Identifier: 5.2.6
Parent bin: Lipid metabolism > glycerolipid biosynthesis
Child terms with annotated genes: Lipid metabolism > glycerolipid biosynthesis > phosphatidylserine > base-exchange pathway (2)

Lipid metabolism > glycerolipid biosynthesis > phosphatidylserine > base-exchange pathway (2):
LOC100833489 LOC100836759
